Organism: Mycobacterium cookii. Proteins placed by automatic annotation (unreviewed entries).

Sub-pathway: sn-glycerol 3-phosphate from glycerol
Step 1 of 1: glycerol kinase (EC 2.7.1.30). Genes: glpK (MCOO_28590, A0A7I7KYF9)
  glycerol + ATP = sn-glycerol 3-phosphate + ADP + H(+) [RHEA:21644]

Pathway: glycerol degradation via glycerol kinase pathway (polyol metabolism) in Mycobacterium cookii.
